# Protein biosynthesis > mRNA quality control > Exon Junction complex (EJC) > peripheral components > component PYM

Organism: Zea mays
Source: MapMan bin assignment (PLAZA 5.0)

Genes assigned to this bin (2):
- LOC100283795 (PYM protein)
- LOC100273358 (partner of Y14-MAGO)

Identifier: 17.3.1.2.3
Parent bin: Protein biosynthesis > mRNA quality control > Exon Junction complex (EJC) > peripheral components
